Organism: Secale cereale
Source: MapMan bin assignment (PLAZA 5.0)

Genes assigned to this bin (1):
- GWHGASIY016104

MapMan bin: External stimuli response > temperature > sensing and signalling > transcriptional coactivator (HEMERA)
Identifier: 26.4.1.3
Parent bin: External stimuli response > temperature > sensing and signalling
